# Carotenoid biosynthesis - Rhodopseudomonas boonkerdii
KEGG pathway rbk00906
Organism: Rhodopseudomonas boonkerdii (Prokaryotes > Bacteria > Alphaproteobacteria > Rhodopseudomonas)
Projected from a reference pathway through KEGG orthologs, so not all of it need apply to this organism.
Class: Metabolism > Metabolism of terpenoids and polyketides

Reactions
Geranylgeranyl diphosphate => Prephytoene diphosphate. 2 Geranylgeranyl diphosphate <=> Diphosphate + Prephytoene diphosphate (R02065, EC 2.5.1.32). Catalysed by 15-cis-phytoene synthase: E0H22_14795.
Prephytoene diphosphate => 15-cis-Phytoene. Prephytoene diphosphate <=> Diphosphate + 15-cis-Phytoene (R04218, EC 2.5.1.32). Catalysed by 15-cis-phytoene synthase: E0H22_14795.
Prephytoene diphosphate => 15-cis-Phytoene. Prephytoene diphosphate <=> all-trans-Phytoene + Diphosphate (R07270, EC 2.5.1.32). Catalysed by 15-cis-phytoene synthase: E0H22_14795.
